A KEGG organism pathway
Organism: Cyclobacterium marinum (Prokaryotes > Bacteria > Bacteroidota > Cyclobacterium)
The steps and any description are KEGG's general ones. This genome's genes are matched to them by orthology.

Reactions:
- Cholesterol => Cholest-4-en-3-one. Cholesterol + Oxygen <=> Cholest-4-en-3-one + Hydrogen peroxide (R01459, EC 1.1.3.6). Catalysed by cholesterol oxidase: Cycma_4378.
- 3-[(3aS,4S,5R,7aS)-5-Hydroxy-7a-methyl-1-oxooctahydro-1H-inden-4-yl]-3-oxopropanoyl-CoA => Acetyl-CoA + (3aS,4S,5R,7aS)-5-Hydroxy-7a-methyl-1-oxooctahydro-1H-indene-4-carboxyl-CoA. 3-[(3aS,4S,5R,7aS)-5-Hydroxy-7a-methyl-1-oxooctahydro-1H-inden-4-yl]-3-oxopropanoyl-CoA + CoA <=> (3aS,4S,5R,7aS)-5-Hydroxy-7a-methyl-1-oxooctahydro-1H-indene-4-carboxyl-CoA + Acetyl-CoA (R13479, EC 2.3.1.16). Catalysed by acetyl-CoA acyltransferase: Cycma_1807.
- 9-Carboxy-6-methyl-3,7-dioxononanoyl-CoA => Acetyl-CoA + 7-Carboxy-4-methyl-5-oxoheptanoyl-CoA. 9-Carboxy-6-methyl-3,7-dioxononanoyl-CoA + CoA <=> 7-Carboxy-4-methyl-5-oxoheptanoyl-CoA + Acetyl-CoA (R13483, EC 2.3.1.16). Catalysed by acetyl-CoA acyltransferase: Cycma_1807.
- 3,24-Dioxocholest-4-en-26-oyl-CoA => Propanoyl-CoA + 3-Oxochol-4-en-24-oyl-CoA. 3,24-Dioxocholest-4-en-26-oyl-CoA + CoA <=> 3-Oxochol-4-en-24-oyl-CoA + Propanoyl-CoA (R13467, EC 2.3.1.16). Catalysed by acetyl-CoA acyltransferase: Cycma_1807.
- 3,22-Dioxochol-4-en-24-oyl-CoA => Acetyl-CoA + 3-Oxopregnene-20-carboxyl-CoA. 3,22-Dioxochol-4-en-24-oyl-CoA + CoA <=> 3-Oxopregnene-20-carboxyl-CoA + Acetyl-CoA (R13471, EC 2.3.1.16). Catalysed by acetyl-CoA acyltransferase: Cycma_1807.

Name of this pathway: Steroid degradation - Cyclobacterium marinum
KEGG pathway cmr00984
Class: Metabolism > Xenobiotics biodegradation and metabolism
